A KEGG organism pathway
Organism: Sphingopyxis terrae subsp. terrae (Prokaryotes > Bacteria > Alphaproteobacteria > Sphingopyxis)
The steps and any description are KEGG's general ones. This genome's genes are matched to them by orthology.

Reactions:
Links Ferulate and Feruloyl-CoA. Ferulate + CoA + ATP <=> Feruloyl-CoA + Products of ATP breakdown (R05744, EC 6.2.1.34). Catalysed by trans-feruloyl-CoA synthase: AOA14_04390.
Crotonoyl-CoA => (S)-3-Hydroxybutanoyl-CoA. (S)-3-Hydroxybutanoyl-CoA <=> Crotonoyl-CoA + H2O (R03026, EC 4.2.1.17). Catalysed by enoyl-CoA hydratase: AOA14_09810.
Thiobenzamide => Thiobenzamide S-oxide. Thiobenzamide + Oxygen + NADPH + H+ <=> Thiobenzamide S-oxide + NADP+ + H2O (R07836, EC 1.14.13.-). Catalysed by monooxygenase: AOA14_10470.
Thiobenzamide S-oxide => Thiobenzamide S,S-dioxide. Thiobenzamide S-oxide + NADPH + H+ + Oxygen <=> Thiobenzamide S,S-dioxide + NADP+ + H2O (R07837, EC 1.14.13.-). Catalysed by monooxygenase: AOA14_10470.
Benzamide => Benzoate. Benzamide + H2O <=> Benzoate + Ammonia (R05590, EC 3.5.1.4). Catalysed by amidase: AOA14_04950, AOA14_11590.

Compounds on the reference map, across all species:
Catechol; Anthranilate; Phenol; 4-Hydroxybenzoate; Benzoate; 2,3-Dihydroxybenzoate; 3,4-Dihydroxybenzoate; Benzaldehyde; Aniline; p-Benzoquinone; Benzoyl-CoA; Hydroquinone; 4-Aminobenzoate; 3-Hydroxyanthranilate; 4-Hydroxybenzaldehyde; 4-Hydroxy-3-methoxy-benzaldehyde; 4-Nitrophenol; Crotonoyl-CoA; 1,2,3-Trihydroxybenzene; (S)-3-Hydroxybutanoyl-CoA; Gallate; o-Methoxyphenol; (R)-Mandelate; (S)-Mandelate; 2-Aminophenol; alpha-Oxo-benzeneacetic acid; Phloroglucinol; 2-Maleylacetate; 4-Nitrocatechol; Anthraniloyl-CoA; 4-Hydroxyaniline; Hydroxylaminobenzene; Phenolic phosphate; Benzene-1,2,4-triol; 4-Hydroxybenzoyl-CoA; (S)-4-Hydroxymandelate; 4-Nitrophenyl phosphate; 4-Hydroxyphenylglyoxylate; 2-Pyrone-4,6-dicarboxylate; 2-Aminomuconate semialdehyde; (1E)-4-Oxobut-1-ene-1,2,4-tricarboxylate; 4-Carboxy-2-hydroxymuconate semialdehyde; 2-Amino-5-oxocyclohex-1-enecarbonyl-CoA; 3-O-Methylgallate; Benzoyl phosphate; Vanillyl alcohol; 4-Aminobenzenesulfonate; Terephthalate; Parathion; Aminoparathion; Paraoxon; Diethylthiophosphoric acid; Diethylphosphoric acid; Vanillate; 4-Carboxy-4'-sulfoazobenzene; 4-Sulfocatechol; 3-Sulfomuconate; 4-Sulfolactone; Dihydrophloroglucinol; Nitrobenzene; Nitrosobenzene; 2-Hydroxy-1,4-benzoquinone; (R)-Mandelamide; 1,4-Cyclohexanedione; Benzonitrile; Benzamide; Syringic acid; 3-Nitrophenol; 3-Hydroxyaminophenol; Aminohydroquinone; Phenylboronic acid; o-Nitrobenzoate; o-Hydroxylaminobenzoate; Cyclopropanecarboxylate; Cyclopropanecarboxyl-CoA; 3-Hydroxy-5-oxohexanoate; 3-Hydroxy-5-oxohexanoyl-CoA; Thiobenzamide; Thiobenzamide S-oxide; Thiobenzamide S,S-dioxide; 5-Carboxyvanillic acid; 4-Carboxy-2-hydroxy-6-methoxy-6-oxohexa-2,4-dienoate; 5,5'-Dehydrodivanillate; 2,2',3-Trihydroxy-3'-methoxy-5,5'-dicarboxybiphenyl; 4-[2-(5-Carboxy-2-hydroxy-3-methoxyphenyl)-2-oxoethylidene]-2-hydroxy-2-pentenedioate; 4-Aminocatechol

The pathway described above: Aminobenzoate degradation - Sphingopyxis terrae subsp. terrae
KEGG pathway ster00627
Class: Metabolism > Xenobiotics biodegradation and metabolism

Related pathways:
Chlorocyclohexane and chlorobenzene degradation; Benzoate degradation; Tryptophan metabolism
